5-phospho-alpha-D-ribose 1-diphosphate biosynthesis in Candidatus Contendobacter odensis Run_B_J11

Class: Metabolic intermediate biosynthesis. Proteins placed by automatic annotation (unreviewed entries).

Sub-pathway: 5-phospho-alpha-D-ribose 1-diphosphate from D-ribose 5-phosphate (route I)
Step 1 of 1: ribose-phosphate diphosphokinase (EC 2.7.6.1). Genes: prs (BN874_540031, A0A7U7GDZ6)
  D-ribose 5-phosphate + ATP = 5-phospho-alpha-D-ribose 1-diphosphate + AMP + H(+) [RHEA:15609]
